# Streptococcus canis HL_100

Carbohydrate-active enzymes of this genome, by CAZy family (locus or protein name [GenBank protein]).
Taxonomy ID: 1329
Lineage: cellular organisms; Bacteria; Bacillati; Bacillota; Bacilli; Lactobacillales; Streptococcaceae; Streptococcus
Glycoside Hydrolases (GH) in 33 proteins; GlycosylTransferases (GT) in 18 proteins; Polysaccharide Lyases (PL) in 1 proteins; Carbohydrate Esterases (CE) in 2 proteins; Carbohydrate-Binding Modules (CBM) in 9 proteins

GH1
  GE024_04875 (LacG) [QJD12218.1]
  GE024_06485 [QJD12505.1]
  GE024_02875 [QJD11858.1]
  GE024_08040 [QJD12781.1]
GH2
  GE024_07990 [QJD12771.1]
GH13
  GE024_02740 [QJD11834.1]
  GE024_10280 (fragment) [QJD13354.1]
  GE024_01390 [QJD13279.1]
GH16
  GE024_06605 (fragment) [QJD12525.1]
GH18
  GE024_08965 [QJD12940.1]
GH23
  GE024_04400 [QJD12132.1]
  GE024_05295 [QJD12290.1]
GH25
  GE024_03015 [QJD11881.1]
GH32
  GE024_08975 [QJD12942.1]
GH35
  GE024_03295 [QJD11932.1]
GH36
  GE024_01230 [QJD11588.1]
GH38
  GE024_08060 [QJD12785.1]
GH73
  GE024_03970 [QJD12056.1]
  GE024_03975 [QJD12057.1]
  GE024_08790 [QJD13341.1]
GH77
  GE024_06380 (MalQ) [QJD12486.1]
GH84
  GE024_08045 [QJD12782.1]
GH88
  GE024_03140 [QJD11903.1]
GH92
  GE024_08030 [QJD12779.1]
GH125
  GE024_08055 [QJD12784.1]
GH170
  GE024_06480 [QJD12504.1]
GHnc
  GE024_09455 [QJD13030.1]
  GE024_10715 [QJD13252.1]
GT2
  GE024_04665 [QJD12180.1]
  GE024_02715 [QJD11829.1]
  GE024_03685 [QJD12002.1]
  GE024_03660 [QJD11997.1]
  GE024_03700 [QJD12005.1]
GT4
  GE024_02750 [QJD11835.1]
  GE024_03655 [QJD11996.1]
  GE024_02745 [QJD13295.1]
GT5
  GE024_03495 (GlgA) [QJD11967.1]
GT28
  GE024_07665 [QJD12714.1]
GT35
  GE024_06375 [QJD12485.1]
GT51
  GE024_00810 [QJD11512.1]
  GE024_10045 [QJD13138.1]
  GE024_08300 [QJD12817.1]
GT119
  GE024_03045 [QJD11887.1]
  GE024_03370 [QJD11944.1]
GTnc
  GE024_03680 [QJD12001.1]
  GE024_03695 [QJD12004.1]
PL12
  GE024_03120 [QJD11899.1]
CE4
  GE024_07220 [QJD12635.1]
CE9
  GE024_08470 (NagA) [QJD12851.1]
CBM32+GH16
  GE024_01235 [QJD11589.1]
CBM40+GH33
  GE024_09505 [QJD13040.1]
CBM41+CBM41+CBM48+GH13
  GE024_01395 [QJD11616.1]
CBM41+CBM48+GH13
  GE024_03475 (PulA) [QJD11963.1]
CBM48+GH13
  GE024_03480 (GlgB) [QJD11964.1]
CBM50
  GE024_04460 [QJD12144.1]
  GE024_02590 [QJD11812.1]